One subsystem of AGORA2 Intestinimonas massiliensis DSM 100417, a genome-scale metabolic model of Intestinimonas massiliensis DSM 100417, version 2.01: 4 reactions and 3 genes.
Reactions are grouped by the subsystem they have in other AGORA2 strains.

- Dimethylallyl diphosphate + Isopentenyl diphosphate → Geranyl diphosphate + Diphosphate in the cytoplasm. Dimethylallyltranstransferase (EC 2.5.1.1), no gene assigned.
- Geranyl diphosphate + Isopentenyl diphosphate → Farnesyl diphosphate + Diphosphate in the cytoplasm. Geranyltranstransferase (EC 2.5.1.10), encoded by BN2154_RS08630.
- Farnesyl diphosphate + Isopentenyl diphosphate → Diphosphate + trans,trans,cis-Geranylgeranyl diphosphate in the cytoplasm. Farnesyltranstransferase (Trans, Trans, Cis-Geranylgeranyl Diphosphate-Generating) (EC 2.5.1.-), encoded by BN2154_RS07815.
- CoA + (R)-mevalonate + 2 NADP+ ⇌ 2 H+ + Hydroxymethylglutaryl-CoA + 2 NADPH in the cytoplasm. (R)-Mevalonate:NADP+ Oxidoreductase (Coa Acylating) (EC 1.1.1.34), encoded by BN2154_RS06005.

Subsystem: Cholesterol metabolism